Organism: Candidatus Methylacidithermus pantelleriae. Proteins placed by automatic annotation (unreviewed entries).

Member: molybdopterin adenylyltransferase (EC 2.7.7.75). Genes: mog (MPNT_10211, A0A8J2FRM0)
  molybdopterin + ATP + H(+) = adenylyl-molybdopterin + diphosphate [RHEA:31331]
Member: molybdopterin molybdotransferase (EC 2.10.1.1). Genes: moeA (MPNT_10447, A0A8J2BQN6)
  adenylyl-molybdopterin + molybdate = Mo-molybdopterin + AMP + H(+) [RHEA:35047]
Other members. Genes: moaC (MPNT_10210, A0A8J2FMN5)

Pathway: molybdopterin biosynthesis (cofactor biosynthesis) in Candidatus Methylacidithermus pantelleriae.
